Tricarboxylic acid cycle in Paenibacillus psychroresistens

Class: Carbohydrate metabolism. Proteins placed by automatic annotation (unreviewed entries).

Sub-pathway: (S)-malate from fumarate
Step 1 of 1: fumarate hydratase (EC 4.2.1.2). Genes: fumC (EHS13_30200, A0A6B8RR36)
  (S)-malate = fumarate + H2O [RHEA:12460]

Sub-pathway: oxaloacetate from (S)-malate (quinone route)
Step 1 of 1: malate dehydrogenase (quinone) (EC 1.1.5.4). Genes: mqo (EHS13_35495, A0A6B8RVJ1)
  (S)-malate + a quinone = a quinol + oxaloacetate [RHEA:46012]

Sub-pathway: isocitrate from oxaloacetate
Step 1 of 2: citrate synthase (unknown stereospecificity) (EC 2.3.3.16); citrate (Si)-synthase (EC 2.3.3.1). Genes: citZ (EHS13_24360, A0A6B8RR96)
  oxaloacetate + acetyl-CoA + H2O = citrate + CoA + H(+) [RHEA:16845]
Step 2 of 2: aconitate hydratase (EC 4.2.1.3). Genes: acnA (EHS13_28755, A0A6B8RRU4)
  citrate = D-threo-isocitrate [RHEA:10336]

Sub-pathway: succinate from succinyl-CoA (ligase route)
Step 1 of 1: succinate--CoA ligase (ADP-forming) (EC 6.2.1.5); succinate--CoA ligase (GDP-forming) (EC 6.2.1.4). Genes: sucC (EHS13_15690, A0A6B8RK73), sucD (EHS13_15695, A0A6B8RLI0)
  succinate + ATP + CoA = succinyl-CoA + ADP + phosphate [RHEA:17661]
  GTP + succinate + CoA = succinyl-CoA + GDP + phosphate [RHEA:22120]
